Entner-Doudoroff pathway in Stutzerimonas nosocomialis

Class: Carbohydrate metabolism. Proteins placed by automatic annotation (unreviewed entries).

Member: phosphogluconate dehydratase (EC 4.2.1.12). Genes: edd (DN820_02360, A0A5R9QJP9)
  6-phospho-D-gluconate = 2-dehydro-3-deoxy-6-phospho-D-gluconate + H2O [RHEA:17277]
